# Protein homeostasis > ubiquitin-proteasome system > ubiquitin-fold protein conjugation > SUMO conjugation (sumoylation) > SUMO E3 ligase activities

Organism: Zea mays
Source: MapMan bin assignment (MapMan store resource 537)

Protein homeostasis > ubiquitin-proteasome system > ubiquitin-fold protein conjugation > SUMO conjugation (sumoylation) > SUMO E3 ligase activities > E3 ligase (SIZ1) (3):
- LOC103651650 (E3 SUMO-protein ligase SIZ2)
- LOC100381570 (uncharacterized LOC100381570)
- LOC103635939 (E3 SUMO-protein ligase SIZ1)

Protein homeostasis > ubiquitin-proteasome system > ubiquitin-fold protein conjugation > SUMO conjugation (sumoylation) > SUMO E3 ligase activities > E3 ligase (HPY2/NSE2) (1):
- LOC100192832 (uncharacterized LOC100192832)

Identifier: 19.2.2.2.4
Parent bin: Protein homeostasis > ubiquitin-proteasome system > ubiquitin-fold protein conjugation > SUMO conjugation (sumoylation)
Child terms with annotated genes: Protein homeostasis > ubiquitin-proteasome system > ubiquitin-fold protein conjugation > SUMO conjugation (sumoylation) > SUMO E3 ligase activities > E3 ligase (SIZ1) (3); Protein homeostasis > ubiquitin-proteasome system > ubiquitin-fold protein conjugation > SUMO conjugation (sumoylation) > SUMO E3 ligase activities > E3 ligase (HPY2/NSE2) (1)
